# Phenylalanine, tyrosine and tryptophan biosynthesis - Pseudoalteromonas phenolica
KEGG pathway pphe00400
Organism: Pseudoalteromonas phenolica (Prokaryotes > Bacteria > other Gammaproteobacteria > Pseudoalteromonas)
Projected from a reference pathway through KEGG orthologs, so not all of it need apply to this organism.
Class: Metabolism > Amino acid metabolism

## Shikimate pathway, phosphoenolpyruvate + erythrose-4P => chorismate (module M00022, complete in this genome)
1) Phosphoenolpyruvate + D-Erythrose 4-phosphate => 2-Dehydro-3-deoxy-D-arabino-heptonate 7-phosphate. Phosphoenolpyruvate + D-Erythrose 4-phosphate + H2O <=> 2-Dehydro-3-deoxy-D-arabino-heptonate 7-phosphate + Orthophosphate (R01826, EC 2.5.1.54). Catalysed by 3-deoxy-7-phosphoheptulonate synthase: PP2015_4228.
2) 2-Dehydro-3-deoxy-D-arabino-heptonate 7-phosphate => 3-Dehydroquinate. 2-Dehydro-3-deoxy-D-arabino-heptonate 7-phosphate <=> 3-Dehydroquinate + Orthophosphate (R03083, EC 4.2.3.4). Catalysed by 3-dehydroquinate synthase: PP2015_2997.
3) 3-Dehydroquinate <=> 3-Dehydroshikimate. 3-Dehydroquinate <=> 3-Dehydroshikimate + H2O (R03084, EC 4.2.1.10). Catalysed by 3-dehydroquinate dehydratase II: PP2015_234.
4) 3-Dehydroshikimate <=> Shikimate. Shikimate + NADP+ <=> 3-Dehydroshikimate + NADPH + H+ (R02413, EC 1.1.1.25). Catalysed by shikimate dehydrogenase: PP2015_28.
5) Shikimate => Shikimate 3-phosphate. ATP + Shikimate <=> ADP + Shikimate 3-phosphate (R02412, EC 2.7.1.71). Catalysed by shikimate kinase: PP2015_2998.
6) Shikimate 3-phosphate <=> 5-O-(1-Carboxyvinyl)-3-phosphoshikimate. Phosphoenolpyruvate + Shikimate 3-phosphate <=> Orthophosphate + 5-O-(1-Carboxyvinyl)-3-phosphoshikimate (R03460, EC 2.5.1.19). Catalysed by 3-phosphoshikimate 1-carboxyvinyltransferase: PP2015_1533.
7) 5-O-(1-Carboxyvinyl)-3-phosphoshikimate => Chorismate. 5-O-(1-Carboxyvinyl)-3-phosphoshikimate <=> Chorismate + Orthophosphate (R01714, EC 4.2.3.5). Catalysed by chorismate synthase: PP2015_2546.

## Tryptophan biosynthesis, chorismate => tryptophan (module M00023, complete in this genome)
1) Chorismate => Anthranilate. Chorismate + Ammonia <=> Anthranilate + Pyruvate + H2O (R00985, EC 4.1.3.27). Catalysed by anthranilate synthase component I: PP2015_1857; anthranilate synthase component II: PP2015_1858, PP2015_2989. Alternatively: Chorismate + L-Glutamine <=> Anthranilate + Pyruvate + L-Glutamate (R00986, EC 4.1.3.27). Catalysed by anthranilate synthase component I: PP2015_1857; anthranilate synthase component II: PP2015_1858, PP2015_2989.
2) Anthranilate <=> N-(5-Phospho-D-ribosyl)anthranilate. N-(5-Phospho-D-ribosyl)anthranilate + Diphosphate <=> Anthranilate + 5-Phospho-alpha-D-ribose 1-diphosphate (R01073, EC 2.4.2.18). Catalysed by anthranilate phosphoribosyltransferase: PP2015_1859.
3) N-(5-Phospho-D-ribosyl)anthranilate <=> 1-(2-Carboxyphenylamino)-1-deoxy-D-ribulose 5-phosphate (R03509, EC 5.3.1.24). Catalysed by indole-3-glycerol phosphate synthase / phosphoribosylanthranilate isomerase: PP2015_1860.
4) 1-(2-Carboxyphenylamino)-1-deoxy-D-ribulose 5-phosphate <=> Indoleglycerol phosphate. 1-(2-Carboxyphenylamino)-1-deoxy-D-ribulose 5-phosphate <=> Indoleglycerol phosphate + CO2 + H2O (R03508, EC 4.1.1.48). Catalysed by indole-3-glycerol phosphate synthase / phosphoribosylanthranilate isomerase: PP2015_1860.
5) Indoleglycerol phosphate <=> L-Tryptophan. L-Serine + Indoleglycerol phosphate <=> L-Tryptophan + D-Glyceraldehyde 3-phosphate + H2O (R02722, EC 4.2.1.20). Catalysed by tryptophan synthase alpha chain: PP2015_1862; tryptophan synthase beta chain: PP2015_1861.

## Phenylalanine biosynthesis, chorismate => phenylpyruvate => phenylalanine (module M00024, partly present)
1) Chorismate <=> Prephenate (R01715, EC 5.4.99.5). Catalysed by chorismate mutase / prephenate dehydratase: PP2015_2504; chorismate mutase / prephenate dehydrogenase: PP2015_2505.
2) Prephenate => Phenylpyruvate. Prephenate <=> Phenylpyruvate + H2O + CO2 (R01373, EC 4.2.1.51). Catalysed by chorismate mutase / prephenate dehydratase: PP2015_2504.
3) Phenylpyruvate <=> L-Phenylalanine. L-Phenylalanine + 2-Oxoglutarate <=> Phenylpyruvate + L-Glutamate (R00694, EC 2.6.1.1, 2.6.1.9). Catalysed by aspartate aminotransferase: PP2015_2498; histidinol-phosphate aminotransferase: PP2015_4192.

## Tyrosine biosynthesis, chorismate => HPP => tyrosine (module M00025, partly present)
1) Chorismate <=> Prephenate. Reaction R01715 (PP2015_2504, PP2015_2505), as in step 1 of module M00024.
2) Prephenate <=> 3-(4-Hydroxyphenyl)pyruvate. Prephenate + NAD+ <=> 3-(4-Hydroxyphenyl)pyruvate + CO2 + NADH + H+ (R01728, EC 1.3.1.12). Catalysed by chorismate mutase / prephenate dehydrogenase: PP2015_2505.
3) 3-(4-Hydroxyphenyl)pyruvate <=> L-Tyrosine. L-Tyrosine + 2-Oxoglutarate <=> 3-(4-Hydroxyphenyl)pyruvate + L-Glutamate (R00734, EC 2.6.1.1, 2.6.1.9). Catalysed by aspartate aminotransferase: PP2015_2498; histidinol-phosphate aminotransferase: PP2015_4192.

## Further reactions
L-Arogenate => L-Phenylalanine. L-Arogenate <=> L-Phenylalanine + H2O + CO2 (R00691, EC 4.2.1.51). Catalysed by chorismate mutase / prephenate dehydratase: PP2015_2504.
Indoleglycerol phosphate <=> Indole. Indoleglycerol phosphate <=> Indole + D-Glyceraldehyde 3-phosphate (R02340, EC 4.2.1.20). Catalysed by tryptophan synthase alpha chain: PP2015_1862; tryptophan synthase beta chain: PP2015_1861.
Indole => L-Tryptophan. L-Serine + Indole <=> L-Tryptophan + H2O (R00674, EC 4.2.1.20). Catalysed by tryptophan synthase alpha chain: PP2015_1862; tryptophan synthase beta chain: PP2015_1861.
L-Phenylalanine => L-Tyrosine. Tetrahydrobiopterin + L-Phenylalanine + Oxygen <=> Dihydrobiopterin + L-Tyrosine + H2O (R01795, EC 1.14.16.1). Catalysed by phenylalanine-4-hydroxylase: PP2015_2525.

## Modules complete in this genome
Shikimate pathway, phosphoenolpyruvate + erythrose-4P => chorismate (M00022)
Tryptophan biosynthesis, chorismate => tryptophan (M00023)
